Organism: Panicum hallii ("FIL2")

Inferred computationally, by protein orthology, from the curated rice pathway; names of forms and residue numbers follow that pathway's proteins.

Steps (the source gives no order; links and order are inferred where one step's product is used by another):

(1) Desaturation of Naringenin
naringenin + 2OG + O2 => apigenin + SUCCA + H2O + CO2
Takes place in: cytosol
Catalyst: Homologues of CYP93G1, flavone synthase activity (EC 1.14.20.5)
Where:
  naringenin = (S)-naringenin
  2OG = 2-oxoglutarate(2-)
  SUCCA = succinate(2-)
  Homologues of CYP93G1 = any of GQ55_1G102700, GQ55_7G008100
Next: step 2

(2) Conversion of apigenein to luteolin
NADPH + apigenin + O2 => H2O + luteolin + NADP+
Takes place in: cytosol
Next: step 3

(3) Conversion of luteolin to chrysoeriol
luteolin + AdoMet => Chrysoeriol + AdoHcy
Takes place in: cytosol
Where:
  AdoMet = S-adenosyl-L-methionine zwitterion
  Chrysoeriol = 4',5,7-trihydroxy-3'-methoxyflavone
  AdoHcy = S-adenosyl-L-homocysteine zwitterion
Next: step 4

(4) Conversion of chrysoeriol to selgin
Chrysoeriol + O2 + NADPH => H2O + Selgin + NADP+
Takes place in: cytosol
Catalyst: GQ55_8G144600 [endoplasmic reticulum membrane], flavonoid 3'-monooxygenase activity (EC 1.14.14.82)
Where:
  Selgin = 3'-O-methyltricetin
Next: step 5

(5) Conversion of selgin to tricin
Selgin + AdoMet => Tricin + AdoHcy
Takes place in: cytosol
Catalyst: GQ55_6G039900, obsolete luteolin O-methyltransferase activity (EC 2.1.1.42)
Where:
  Tricin = 3',5'-di-O-methyltricetin

Genes (4): GQ55_1G102700, GQ55_6G039900, GQ55_7G008100, GQ55_8G144600

Name of the pathway: Tricin biosynthesis
Plant Reactome R-PHA-9609573; GO: flavonoid biosynthetic process (GO:0009813)

Part of: Secondary metabolism